Pathway: FoxO signaling pathway - Polyodon spathula (Mississippi paddlefish)
KEGG pathway pspa04068
Organism: Polyodon spathula (Mississippi paddlefish) (Eukaryotes > Animals > Fishes > other Actinopterygii)
The steps and any description are KEGG's general ones. This genome's genes are matched to them by orthology.
Class: Environmental Information Processing > Signal transduction

The forkhead box O (FOXO) family of transcription factors regulates the expression of genes in cellular physiological events including apoptosis, cell-cycle control, glucose metabolism, oxidative stress resistance, and longevity. A central regulatory mechanism of FOXO proteins is phosphorylation by the serine-threonine kinase Akt/protein kinase B (Akt/PKB), downstream of phosphatidylinositol 3-kinase (PI3K), in response to insulin or several growth factors. Phosphorylation at three conserved residues results in the export of FOXO proteins from the nucleus to the cytoplasm, thereby decreasing expression of FOXO target genes. In contrast, the stress-activated c-Jun N-terminal kinase (JNK) and the energy sensing AMP-activated protein kinase (AMPK), upon oxidative and nutrient stress stimuli phosphorylate and activate FoxOs. Aside from PKB, JNK and AMPK, FOXOs are regulated by multiple players through several post-translational modifications, including phosphorylation, but also acetylation, methylation and ubiquitylation.

## Interactions and regulation (reference wiring, genes placed by orthology)
  tgfb5 group (tgfb5, tgfb3, 121304906 [TGFB1], 121315977 [TGFB2], 121317109 [TGFB2], 121324804 [TGFB3]) activates tgfbr2l group (tgfbr2l, tgfbr2b, 121314569 [TGFBR1], 121313088 [TGFBR1], 121314717 [TGFBR2], 121322837 [TGFBR2]).
  tgfbr2l group activates 121294921 [SMAD3]/121299241 [SMAD3].
  ADP activates 121300738 [STK11]/121301678 [STK11].
  121300738 [STK11]/121301678 [STK11] activates 121299544 [PRKAA] group (121299544 [PRKAA], 121326929 [PRKAA], 121318564 [PRKAA], 121331275 [PRKAA], 121297106 [PRKAB], 121299815 [PRKAB], 121327017 [PRKAB], 121330680 [PRKAB], 121321492 [PRKAG], 121308970 [PRKAG], 121310040 [PRKAG], 121314051 [PRKAG]) and foxo1a group (foxo1a, foxo3a, foxo4, 121320439 [FOXO3], 121316298 [FOXO3], 121303292 [FOXO3], 121310436 [FOXO3], 121295412 [FOXO4], 121303380 [FOXO6]) by phosphorylation.
  121299544 [PRKAA] group activates foxo1a group by phosphorylation.
  AMP activates 121300738 [STK11]/121301678 [STK11].
  121317857 [SMAD4]/121304289 [SMAD4] activates 121294921 [SMAD3]/121299241 [SMAD3].
  mapk9 group (mapk9, 121325682 [JNK], 121301569 [JNK], 121316125 [JNK], 121321798 [JNK], 121324174 [JNK]) activates foxo1a group by phosphorylation.
  121297674 [STK4]/121319472 [STK4] activates foxo1a group by phosphorylation.
  nlk1/nlk2/121317053 [NLK] inhibits foxo1a group by phosphorylation.
  igf1 group (igf1, 121300243 [IGF1], 121300319 [IGF1], 121319666 [IGF1]) activates igf1ra/121294410 [IGF1R].
  igf1ra/121294410 [IGF1R] activates 121306496 [IRS1] group (121306496 [IRS1], 121327022 [IRS1], 121322871 [IRS1], 121305699 [IRS1], 121295578 [IRS2], 121320808 [IRS2], 121327771 [IRS2], 121318669 [IRS2]).
  121306496 [IRS1] group activates 121326758 [PIK3CA_B_D] group (121326758 [PIK3CA_B_D], 121327018 [PIK3CA_B_D], 121328810 [PIK3CA_B_D], 121323116 [PIK3CA_B_D], 121323146 [PIK3CA_B_D], 121329032 [PIK3CA_B_D], 121305638 [PIK3CA_B_D], 121300582 [PIK3R1_2_3], 121300755 [PIK3R1_2_3], 121326688 [PIK3R1_2_3], 121301490 [PIK3R1_2_3], 121317026 [PIK3R1_2_3], 121330558 [PIK3R1_2_3]).
  121326758 [PIK3CA_B_D] group activates Phosphatidylinositol-3,4,5-trisphosphate.
  Phosphatidylinositol-3,4,5-trisphosphate activates pdpk1b/121330948 [PDPK1].
  pdpk1b/121330948 [PDPK1] activates chuk/121302294 [IKBKB]/121303214 [IKBKB], akt1 group (akt1, 121316056 [AKT], 121317179 [AKT], 121303838 [AKT], 121330210 [AKT], 121304828 [AKT]) and sgk2a group (sgk2a, sgk3, 121315862 [SGK1], si:ch211-195b13.1, 121316985 [SGK1], 121319369 [SGK2], 121313908 [SGK3]) by phosphorylation.
  sgk2a group inhibits foxo1a group by phosphorylation.
  akt1 group activates chuk/121302294 [IKBKB]/121303214 [IKBKB] by phosphorylation.
  akt1 group inhibits foxo1a group by phosphorylation.
  chuk/121302294 [IKBKB]/121303214 [IKBKB] inhibits foxo1a group by phosphorylation.
  chuk/121302294 [IKBKB]/121303214 [IKBKB] inhibits 121325727 [PTEN]/121321860 [PTEN].
  121325727 [PTEN]/121321860 [PTEN] inhibits Phosphatidylinositol-3,4,5-trisphosphate by dephosphorylation.
  121295106 [INS]/121330389 [INS]/121305882 [INS] activates 121300714 [INSR]/121309564 [INSR].
  121300714 [INSR]/121309564 [INSR] activates 121306496 [IRS1] group.
  setd7 inhibits foxo1a group by methylation.
  L-Glutamate activates 121315834 [GRM1]/121316952 [GRM1].
  121315834 [GRM1]/121316952 [GRM1] binds 121300685 [HOMER] group (121300685 [HOMER], 121294803 [HOMER], 121299373 [HOMER], 121301401 [HOMER], 121305115 [HOMER], 121313702 [HOMER]) and agap2.
  121300685 [HOMER] group indirectly activates 121326758 [PIK3CA_B_D] group.
  agap2 indirectly activates 121326758 [PIK3CA_B_D] group.
  il6 indirectly activates 121301776 [STAT3]/121324063 [STAT3].
  121301776 [STAT3]/121324063 [STAT3] activates foxo1a group.
  il10/121300208 [IL10] indirectly activates 121301776 [STAT3]/121324063 [STAT3].
  121306147 [CSNK1E] activates foxo1a group by phosphorylation.
  mapk13 group (mapk13, mapk11, 121298255 [P38], 121299883 [P38], zgc:171775, 121317948 [P38], 121304626 [P38], 121304667 [P38]) activates foxo1a group by phosphorylation.
  cdk2/121321977 [CDK2] inhibits foxo1a group by phosphorylation.
  prmt1 activates foxo1a group by methylation.
  usp7/121300501 [USP7]/121301481 [USP7] inhibits foxo1a group.
  foxo1a group induces expression of ccnp group (ccnp, 121300671 [CCNB1], 121300682 [CCNB1], 121326955 [CCNB1], 121317063 [CCNB1], 121317073 [CCNB1], 121294513 [CCNB2], 121299044 [CCNB2], 121295342 [CCNB3], 121327212 [CCNB3], 121318692 [CCNB3]), ccndx group (ccndx, 121295125 [CCND1], 121329999 [CCND1], 121318077 [CCND2], 121320013 [CCND2]), 121301341 [CCNG2]/121316345 [CCNG2], cdkn2/121298958 [CDKN2B], cdkn2d, cdkn1d/121299757 [CDKN1A]/121304756 [CDKN1A], 121318617 [CDKN1B]/121319555 [CDKN1B], 121296603 [RBL2]/121325214 [RBL2], 121300783 [PLK1] group (121300783 [PLK1], 121330472 [PLK1], 121300868 [PLK2], 121316785 [PLK2], 121327258 [PLK3], 121331080 [PLK3], 121330772 [PLK4], 121325413 [PLK4]), 121301031 [GADD45] group (121301031 [GADD45], 121294311 [GADD45], 121326375 [GADD45], 121315739 [GADD45], 121315746 [GADD45], 121315754 [GADD45], 121315761 [GADD45], 121302100 [GADD45], 121302121 [GADD45], 121302141 [GADD45], 121309579 [GADD45], 121317043 [GADD45], 121317116 [GADD45], 121330907 [GADD45]), faslg/121330683 [TNFSF6], 121327343 [TNFSF10]/121323471 [TNFSF10]/121318786 [TNFSF10], 121326673 [BCL6]/121323205 [BCL6], 121325815 [BNIP3] group (121325815 [BNIP3], zgc:73226, 121322024 [BNIP3], 121310799 [BNIP3]), atg12, 121296099 [GABARAP] group (121296099 [GABARAP], 121296133 [GABARAP], 121296515 [GABARAP], 121306598 [GABARAP], 121326012 [GABARAP], 121305680 [GABARAP], 121325389 [GABARAP], 121325390 [GABARAP]), 121294756 [katE]/121329912 [katE], sod2, atm, pck2/121298464 [pckA]/121319441 [pckA], g6pc3 group (g6pc3, 121301985 [G6PC], 121302035 [G6PC], 121322292 [G6PC], 121324720 [G6PC]), 121318266 [IL7R]/121304728 [IL7R], 121301565 [KLF2]/121309262 [KLF2]/121309266 [KLF2], 121294094 [S1PR1] group (121294094 [S1PR1], 121327024 [S1PR1], 121300857 [S1PR4], 121301259 [S1PR4]), rag1/rag2 and fbxo32/fbxo25/121315922 [FBXO25_32].
  121295627 [EGF]/121322456 [EGF] activates 121314598 [EGFR]/121313118 [EGFR].
  121314598 [EGFR]/121313118 [EGFR] activates 121295867 [GRB2]/121296442 [GRB2].
  121295867 [GRB2]/121296442 [GRB2] activates sos2/121316389 [SOS]/121316886 [SOS].
  sos2/121316389 [SOS]/121316886 [SOS] activates hrasb group (hrasb, 121294911 [HRAS], 121318385 [KRAS], 121319713 [KRAS], 121300074 [NRAS], 121300091 [NRAS]).
  hrasb group activates araf group (araf, 121318501 [BRAF], 121319596 [BRAF], 121297980 [RAF1], 121328554 [RAF1], 121305491 [ARAF]).
  araf group activates map2k1 group (map2k1, map2k2a, 121294557 [MAP2K1], 121304127 [MAP2K1], 121301294 [MAP2K2]) by phosphorylation.
  map2k1 group activates mapk3 group (mapk3, 121297147 [ERK], 121307738 [ERK], 121305215 [ERK]) by phosphorylation.
  mapk3 group inhibits foxo1a group by phosphorylation.

## Genes
  121304906: transforming growth factor beta-1 proprotein-like [K13375]
  tgfb5 (121306334): transforming growth factor beta-2 proprotein [K13376]
  121315977: transforming growth factor beta-2 proprotein-like [K13376]
  121317109: transforming growth factor beta-2 proprotein-like [K13376]
  tgfb3 (121329880): transforming growth factor beta-3 proprotein [K13377]
  121324804: transforming growth factor beta-3 proprotein-like [K13377]
  121314569: TGF-beta receptor type-1-like [K04674; EC 2.7.11.30]
  121313088: TGF-beta receptor type-1-like [K04674; EC 2.7.11.30]
  121314717: TGF-beta receptor type-2-like isoform X1 [K04388; EC 2.7.11.30]
  tgfbr2l (121322376): TGF-beta receptor type-2 [K04388; EC 2.7.11.30]
  121322837: TGF-beta receptor type-2-like [K04388; EC 2.7.11.30]
  tgfbr2b (121312913): TGF-beta receptor type-2 [K04388; EC 2.7.11.30]
  121317857: mothers against decapentaplegic homolog 4 [K04501]
  121304289: mothers against decapentaplegic homolog 4 [K04501]
  121294921: mothers against decapentaplegic homolog 3 [K23605]
  121299241: mothers against decapentaplegic homolog 3 [K23605]
  121300738: serine/threonine-protein kinase STK11 isoform X1 [K07298; EC 2.7.11.1]
  121301678: serine/threonine-protein kinase STK11-like [K07298; EC 2.7.11.1]
  121299544: 5'-AMP-activated protein kinase catalytic subunit alpha-1-like [K07198; EC 2.7.11.31]
  121326929: 5'-AMP-activated protein kinase catalytic subunit alpha-2 isoform X1 [K07198; EC 2.7.11.31]
  121318564: 5'-AMP-activated protein kinase catalytic subunit alpha-1-like [K07198; EC 2.7.11.31]
  121331275: 5'-AMP-activated protein kinase catalytic subunit alpha-2-like [K07198; EC 2.7.11.31]
  121297106: 5'-AMP-activated protein kinase, regulatory beta subunit [K07199]
  121299815: 5'-AMP-activated protein kinase, regulatory beta subunit [K07199]
  121327017: 5'-AMP-activated protein kinase, regulatory beta subunit [K07199]
  121330680: 5'-AMP-activated protein kinase, regulatory beta subunit [K07199]
  121321492: 5'-AMP-activated protein kinase, regulatory gamma subunit [K07200]
  121308970: 5'-AMP-activated protein kinase, regulatory gamma subunit [K07200]
  121310040: 5'-AMP-activated protein kinase, regulatory gamma subunit [K07200]
  121314051: 5'-AMP-activated protein kinase, regulatory gamma subunit [K07200]
  nlk1 (121306751): nemo-like kinase, type 1 [K04468; EC 2.7.11.24]
  nlk2 (121308734): serine/threonine-protein kinase NLK isoform X1 [K04468; EC 2.7.11.24]
  121317053: serine/threonine-protein kinase NLK-like [K04468; EC 2.7.11.24]
  121318314: S-phase kinase-associated protein 2-like [K03875]
  121304766: S-phase kinase-associated protein 2-like [K03875]
  121317976: E3 ubiquitin-protein ligase Mdm2-like isoform X1 [K06643; EC 2.3.2.27]
  121320080: E3 ubiquitin-protein ligase Mdm2-like isoform X1 [K06643; EC 2.3.2.27]
  setd7 (121330524): histone-lysine N-methyltransferase SETD7 [K11431; EC 2.1.1.364]
  121300700: CREB-binding protein-like isoform X1 [K04498; EC 2.3.1.48]
  121301211: CREB-binding protein-like [K04498; EC 2.3.1.48]
  121331048: CREB-binding protein-like isoform X1 [K04498; EC 2.3.1.48]
  121306077: LOW QUALITY PROTEIN: histone acetyltransferase p300-like [K04498; EC 2.3.1.48]
  121326144: NAD-dependent protein deacetylase sirtuin-1-like [K11411; EC 2.3.1.286]
  121321631: NAD-dependent protein deacetylase sirtuin-1-like [K11411; EC 2.3.1.286]
  121300501: ubiquitin carboxyl-terminal hydrolase 7-like [K11838; EC 3.4.19.12]
  121301481: ubiquitin carboxyl-terminal hydrolase 7-like [K11838; EC 3.4.19.12]
  usp7 (121330826): ubiquitin carboxyl-terminal hydrolase 7 isoform X1 [K11838; EC 3.4.19.12]
  121306488: solute carrier family 2, facilitated glucose transporter member 4-like isoform X1 [K07191]
  121305717: solute carrier family 2, facilitated glucose transporter member 4-like [K07191]
  mapk9 (121296957): mitogen-activated protein kinase 9 isoform X1 [K04440; EC 2.7.11.24]
  121325682: mitogen-activated protein kinase 8 isoform X1 [K04440; EC 2.7.11.24]
  121301569: mitogen-activated protein kinase 10 isoform X1 [K04440; EC 2.7.11.24]
  121316125: mitogen-activated protein kinase 10-like isoform X1 [K04440; EC 2.7.11.24]
  121321798: mitogen-activated protein kinase 8-like isoform X1 [K04440; EC 2.7.11.24]
  121324174: mitogen-activated protein kinase 9-like isoform X1 [K04440; EC 2.7.11.24]
  121297674: serine/threonine kinase 4 [K04411]
  121319472: serine/threonine kinase 4 [K04411]
  121300243: uncharacterized protein LOC121300243 [K05459]
  121300319: uncharacterized protein LOC121300319 [K05459]
  igf1 (121318433): insulin-like growth factor I [K05459]
  121319666: insulin-like growth factor I [K05459]
  igf1ra (121298882): insulin-like growth factor 1a receptor isoform X1 [K05087; EC 2.7.10.1]
  121294410: insulin-like growth factor 1 receptor [K05087; EC 2.7.10.1]
  121295106: insulin-like [K04526]
  121330389: insulin-like [K04526]
  121305882: insulin-2 [K04526]
  121300714: insulin receptor-like isoform X1 [K04527; EC 2.7.10.1]
  121309564: insulin receptor-like [K04527; EC 2.7.10.1]
  121306496: insulin receptor substrate 1-like [K16172]
  121327022: insulin receptor substrate 1-B-like isoform X1 [K16172]
  121322871: insulin receptor substrate 1-B-like [K16172]
  121305699: insulin receptor substrate 1-like [K16172]
  121295578: insulin receptor substrate 2-B-like [K07187]
  121320808: insulin receptor substrate 2-like isoform X1 [K07187]
  121327771: insulin receptor substrate 2-like [K07187]
  121318669: insulin receptor substrate 2-B-like isoform X1 [K07187]
  121326758: phosphatidylinositol 4,5-bisphosphate 3-kinase catalytic subunit beta isoform-like isoform X1 [K00922; EC 2.7.1.153]
  121327018: phosphatidylinositol 4,5-bisphosphate 3-kinase catalytic subunit alpha isoform [K00922; EC 2.7.1.153]
  121328810: phosphatidylinositol 4,5-bisphosphate 3-kinase catalytic subunit delta isoform-like [K00922; EC 2.7.1.153]
  121323116: phosphatidylinositol 4,5-bisphosphate 3-kinase catalytic subunit alpha isoform-like [K00922; EC 2.7.1.153]
  121323146: phosphatidylinositol 4,5-bisphosphate 3-kinase catalytic subunit beta isoform-like [K00922; EC 2.7.1.153]
  121329032: phosphatidylinositol 4,5-bisphosphate 3-kinase catalytic subunit delta isoform-like [K00922; EC 2.7.1.153]
  121305638: phosphatidylinositol 4,5-bisphosphate 3-kinase catalytic subunit alpha isoform-like [K00922; EC 2.7.1.153]
  121300582: phosphatidylinositol 3-kinase regulatory subunit alpha-like isoform X1 [K02649]
  121300755: phosphatidylinositol 3-kinase regulatory subunit gamma-like isoform X1 [K02649]
  121326688: phosphatidylinositol 3-kinase regulatory subunit gamma isoform X1 [K02649]
  121301490: phosphatidylinositol 3-kinase regulatory subunit gamma-like isoform X1 [K02649]
  121317026: phosphatidylinositol 3-kinase regulatory subunit alpha isoform X1 [K02649]
  121330558: phosphatidylinositol 3-kinase regulatory subunit gamma-like isoform X1 [K02649]
  pdpk1b (121300983): 3-phosphoinositide-dependent protein kinase 1 isoform X1 [K06276; EC 2.7.11.1]
  121330948: 3-phosphoinositide-dependent protein kinase 1-like [K06276; EC 2.7.11.1]
  chuk (121321809): inhibitor of nuclear factor kappa-B kinase subunit alpha [K04467; EC 2.7.11.10]
  121302294: inhibitor of nuclear factor kappa-B kinase subunit beta-like isoform X1 [K07209; EC 2.7.11.10]
  121303214: inhibitor of nuclear factor kappa-B kinase subunit beta-like isoform X1 [K07209; EC 2.7.11.10]
  121325727: phosphatidylinositol 3,4,5-trisphosphate 3-phosphatase and dual-specificity protein phosphatase PTEN isoform X1 [K01110; EC 3.1.3.16, 3.1.3.48, 3.1.3.67]
  121321860: phosphatidylinositol 3,4,5-trisphosphate 3-phosphatase and dual-specificity protein phosphatase PTEN-like [K01110; EC 3.1.3.16, 3.1.3.48, 3.1.3.67]
  121316056: RAC-gamma serine/threonine-protein kinase-like isoform X1 [K04456; EC 2.7.11.1]
  121317179: RAC-gamma serine/threonine-protein kinase [K04456; EC 2.7.11.1]
  121303838: RAC-beta serine/threonine-protein kinase [K04456; EC 2.7.11.1]
  akt1 (121324176): RAC-alpha serine/threonine-protein kinase [K04456; EC 2.7.11.1]
  121330210: RAC-alpha serine/threonine-protein kinase [K04456; EC 2.7.11.1]
  121304828: RAC-beta serine/threonine-protein kinase-like isoform X1 [K04456; EC 2.7.11.1]
  121315862: serine/threonine-protein kinase Sgk1 isoform X1 [K13302; EC 2.7.11.1]
  si:ch211-195b13.1 (121308260): STKc_SGK domain-containing protein isoform X1 [K13302; EC 2.7.11.1]
  121316985: serine/threonine-protein kinase Sgk1-like isoform X1 [K13302; EC 2.7.11.1]
  sgk2a (121298292): serine/threonine-protein kinase Sgk2 [K13303; EC 2.7.11.1]
  121319369: serine/threonine-protein kinase Sgk2-like isoform X1 [K13303; EC 2.7.11.1]
  sgk3 (121313393): serine/threonine-protein kinase Sgk3 [K13304; EC 2.7.11.1]
  121313908: serine/threonine-protein kinase Sgk3-like [K13304; EC 2.7.11.1]
  foxo1a (121321361): forkhead box protein O1-A [K07201]
  121320439: forkhead box protein O1-A-like [K09408]
  121316298: forkhead box protein O3-like [K09408]
  121303292: forkhead box protein O6-like [K09408]
  foxo3a (121317417): forkhead box protein O3a isoform X1 [K09408]
  121310436: forkhead box protein O1-A-like [K09408]
  121295412: forkhead box protein O4-like [K12358]
  foxo4 (121318892): forkhead box protein O4 [K12358]
  121303380: forkhead box protein O6-like [K17847]
  121315834: metabotropic glutamate receptor 1-like isoform X1 [K04603]
  121316952: metabotropic glutamate receptor 1-like isoform X1 [K04603]
  121300685: homer protein homolog 3-like isoform X1 [K15010]
  121294803: homer protein homolog 2-like [K15010]
  121299373: homer protein homolog 2-like isoform X1 [K15010]
  121301401: homer protein homolog 3-like isoform X1 [K15010]
  121305115: homer protein homolog 1-like isoform X1 [K15010]
  121313702: homer protein homolog 1 isoform X1 [K15010]
  agap2 (121308978): arf-GAP with GTPase, ANK repeat and PH domain-containing protein 2 isoform X1 [K17848]
  121306147: casein kinase I [K08960; EC 2.7.11.1]
  il6 (121315084): interleukin-6 [K05405]
  121300208: interleukin-10-like [K05443]
  il10 (121304658): interleukin-10 [K05443]
  121301776: signal transducer and activator of transcription 3-like isoform X1 [K04692]
  121324063: signal transducer and activator of transcription 3 isoform X1 [K04692]
  121295627: pro-epidermal growth factor-like isoform X1 [K04357]
  121322456: pro-epidermal growth factor-like [K04357]
  121314598: epidermal growth factor receptor-like [K04361; EC 2.7.10.1]
  121313118: epidermal growth factor receptor-like isoform X1 [K04361; EC 2.7.10.1]
  121295867: growth factor receptor-bound protein 2 [K04364]
  121296442: growth factor receptor-bound protein 2 [K04364]
  121316389: son of sevenless [K03099]
  121316886: son of sevenless [K03099]
  sos2 (121323793): son of sevenless homolog 2 [K03099]
  121294911: GTPase HRas [K02833]
  hrasb (121330312): HRas proto-oncogene, GTPase b [K02833]
  121318385: GTPase KRas [K07827]
  121319713: GTPase KRas [K07827]
  121300074: GTPase NRas [K07828]
  121300091: GTPase NRas [K07828]
  121318501: serine/threonine-protein kinase B-raf-like isoform X1 [K04365; EC 2.7.11.1]
  121319596: serine/threonine-protein kinase B-raf-like isoform X1 [K04365; EC 2.7.11.1]
  121297980: RAF proto-oncogene serine/threonine-protein kinase-like isoform X1 [K04366; EC 2.7.11.1]
  121328554: RAF proto-oncogene serine/threonine-protein kinase-like isoform X1 [K04366; EC 2.7.11.1]
  araf (121329240): serine/threonine-protein kinase A-Raf [K08845; EC 2.7.11.1]
  121305491: serine/threonine-protein kinase A-Raf-like [K08845; EC 2.7.11.1]
  121294557: dual specificity mitogen-activated protein kinase kinase 1-like [K04368; EC 2.7.12.2]
  map2k1 (121298929): dual specificity mitogen-activated protein kinase kinase 1 [K04368; EC 2.7.12.2]
  121304127: dual specificity mitogen-activated protein kinase kinase 1-like [K04368; EC 2.7.12.2]
  map2k2a (121300828): dual specificity mitogen-activated protein kinase kinase 2a [K04369; EC 2.7.12.2]
  121301294: dual specificity mitogen-activated protein kinase kinase 2 [K04369; EC 2.7.12.2]
  121297147: mitogen-activated protein kinase 1-like [K04371; EC 2.7.11.24]
  mapk3 (121306857): mitogen-activated protein kinase 3 isoform X1 [K04371; EC 2.7.11.24]
  121307738: mitogen-activated protein kinase 1 [K04371; EC 2.7.11.24]
  121305215: mitogen-activated protein kinase 1-like [K04371; EC 2.7.11.24]
  121298255: mitogen-activated protein kinase 14A-like isoform X1 [K04441; EC 2.7.11.24]
  mapk13 (121299882): mitogen-activated protein kinase 13 isoform X1 [K04441; EC 2.7.11.24]
  121299883: mitogen-activated protein kinase 14A isoform X1 [K04441; EC 2.7.11.24]
  zgc:171775 (121328667): STKc_p38 domain-containing protein [K04441; EC 2.7.11.24]
  121317948: mitogen-activated protein kinase 12-like isoform X1 [K04441; EC 2.7.11.24]
  mapk11 (121317949): mitogen-activated protein kinase 11 [K04441; EC 2.7.11.24]
  121304626: mitogen-activated protein kinase 14A isoform X1 [K04441; EC 2.7.11.24]
  121304667: mitogen-activated protein kinase 13-like [K04441; EC 2.7.11.24]
  121321977: cyclin-dependent kinase 2-like [K02206; EC 2.7.11.22]
  cdk2 (121309065): cyclin-dependent kinase 2 [K02206; EC 2.7.11.22]
  prmt1 (121305987): protein arginine N-methyltransferase 1 [K11434; EC 2.1.1.319]
  foxg1b (121316154): forkhead box protein G1b [K09385]
  121316563: forkhead box protein G1-like [K09385]
  foxg1c (121303742): forkhead box protein G1c [K09385]
  foxg1a (121329768): forkhead box protein G1 [K09385]
  121324048: forkhead box protein G1-like [K09385]
  121300671: G2\/mitotic-specific cyclin-B1-like [K05868]
  121300682: G2\/mitotic-specific cyclin-B1-like [K05868]
  121326955: G2\/mitotic-specific cyclin-B1-like [K05868]
  121317063: G2\/mitotic-specific cyclin-B1-like [K05868]
  121317073: G2\/mitotic-specific cyclin-B1-like [K05868]
  121294513: G2\/mitotic-specific cyclin-B2-like isoform X1 [K21770]
  121299044: G2\/mitotic-specific cyclin-B2-like isoform X1 [K21770]
  ccnp (121304856): G2/mitotic-specific cyclin-B2 [K21770]
  121295342: G2\/mitotic-specific cyclin-B3-like [K21771]
  121327212: G2\/mitotic-specific cyclin-B3-like [K21771]
  121318692: G2\/mitotic-specific cyclin-B3-like [K21771]
  121295125: G1/S-specific cyclin-D1 [K04503]
  121329999: G1/S-specific cyclin-D1 [K04503]
  ccndx (121305898): cyclin Dx [K04503]
  121318077: G1/S-specific cyclin-D2 [K10151]
  121320013: G1/S-specific cyclin-D2 [K10151]
  121301341: cyclin-G2-like [K10146]
  121316345: cyclin-G2-like [K10146]
  cdkn2 (121296220): cyclin-dependent kinase inhibitor 2A [K04685]
  121298958: cyclin-dependent kinase inhibitor 2B [K04685]
  cdkn2d (121309160): cyclin-dependent kinase 4 inhibitor D [K06623]
  121299757: cyclin-dependent kinase inhibitor 1A [K06625]
  cdkn1d (121317833): cyclin-dependent kinase inhibitor 1D [K06625]
  121304756: cyclin-dependent kinase inhibitor 1A [K06625]
  121318617: cyclin-dependent kinase inhibitor 1B [K06624]
  121319555: cyclin-dependent kinase inhibitor 1B [K06624]
  121296603: retinoblastoma-like protein 2 isoform X1 [K16332]
  121325214: retinoblastoma-like protein 2 isoform X1 [K16332]
  121300783: serine/threonine-protein kinase PLK1-like [K06631; EC 2.7.11.21]
  121330472: serine/threonine-protein kinase PLK1-like [K06631; EC 2.7.11.21]
  121300868: serine/threonine-protein kinase PLK2-like [K08861; EC 2.7.11.21]
  121316785: serine/threonine-protein kinase PLK2-like [K08861; EC 2.7.11.21]
  121327258: serine/threonine-protein kinase PLK3-like [K08862; EC 2.7.11.21]
  121331080: serine/threonine-protein kinase PLK3-like [K08862; EC 2.7.11.21]
  121330772: serine/threonine-protein kinase PLK4-like [K08863; EC 2.7.11.21]
  121325413: serine/threonine-protein kinase PLK4-like [K08863; EC 2.7.11.21]
  121301031: growth arrest and DNA damage-inducible protein GADD45 beta-like [K04402]
  121294311: growth arrest and DNA damage-inducible protein GADD45 gamma-like [K04402]
  121326375: growth arrest and DNA damage-inducible protein GADD45 alpha-like [K04402]
  121315739: growth arrest and DNA damage-inducible protein GADD45 gamma-like [K04402]
  121315746: growth arrest and DNA damage-inducible protein GADD45 gamma-like [K04402]
  121315754: growth arrest and DNA damage-inducible protein GADD45 gamma-like [K04402]
  121315761: growth arrest and DNA damage-inducible protein GADD45 gamma-like [K04402]
  121302100: growth arrest and DNA damage-inducible protein GADD45 gamma-like isoform X1 [K04402]
  121302121: growth arrest and DNA damage-inducible protein GADD45 gamma-like [K04402]
  121302141: growth arrest and DNA damage-inducible protein GADD45 gamma-like [K04402]
  121309579: growth arrest and DNA damage-inducible protein GADD45 beta-like [K04402]
  121317043: growth arrest and DNA damage-inducible protein GADD45 gamma-like [K04402]
  121317116: growth arrest and DNA damage-inducible protein GADD45 gamma-like [K04402]
  121330907: growth arrest and DNA damage-inducible protein GADD45 alpha-like [K04402]
  faslg (121326429): tumor necrosis factor ligand superfamily member 6 [K04389]
  121330683: tumor necrosis factor ligand superfamily member 6-like [K04389]
  121327343: tumor necrosis factor ligand superfamily member 10-like [K04721]
  121323471: tumor necrosis factor ligand superfamily member 10-like [K04721]
  121318786: tumor necrosis factor ligand superfamily member 10-like isoform X1 [K04721]
  121326673: B-cell lymphoma 6 protein homolog isoform X1 [K15618]
  121323205: B-cell lymphoma 6 protein homolog isoform X1 [K15618]
  121325815: BCL2/adenovirus E1B 19 kDa protein-interacting protein 3-like [K15464]
  zgc:73226 (121307198): BCL2/adenovirus E1B 19 kDa protein-interacting protein 3 [K15464]
  121322024: BCL2/adenovirus E1B 19 kDa protein-interacting protein 3-like [K15464]
  121310799: BCL2/adenovirus E1B 19 kDa protein-interacting protein 3-like [K15464]
  atg12 (121302342): ubiquitin-like protein ATG12 isoform X1 [K08336]
  121296099: gamma-aminobutyric acid receptor-associated protein-like 1 [K08341]
  121296133: gamma-aminobutyric acid receptor-associated protein-like [K08341]
  121296515: gamma-aminobutyric acid receptor-associated protein-like 2 [K08341]
  121306598: gamma-aminobutyric acid receptor-associated protein [K08341]
  121326012: gamma-aminobutyric acid receptor-associated protein-like 2 [K08341]
  121305680: gamma-aminobutyric acid receptor-associated protein-like [K08341]
  121325389: gamma-aminobutyric acid receptor-associated protein-like 1 [K08341]
  121325390: gamma-aminobutyric acid receptor-associated protein-like [K08341]
  121294756: catalase-like [K03781; EC 1.11.1.6]
  121329912: catalase-like isoform X1 [K03781; EC 1.11.1.6]
  sod2 (121317001): superoxide dismutase [Mn], mitochondrial [K04564; EC 1.15.1.1]
  atm (121302935): serine-protein kinase ATM isoform X1 [K04728; EC 2.7.11.1]
  121298464: phosphoenolpyruvate carboxykinase, cytosolic [GTP]-like [K01596; EC 4.1.1.32]
  pck2 (121305155): phosphoenolpyruvate carboxykinase [GTP], mitochondrial isoform X1 [K01596; EC 4.1.1.32]
  121319441: phosphoenolpyruvate carboxykinase, cytosolic [GTP]-like [K01596; EC 4.1.1.32]
  g6pc3 (121301875): glucose-6-phosphatase 3 isoform X1 [K01084; EC 3.1.3.9]
  121301985: glucose-6-phosphatase catalytic subunit 1-like isoform X1 [K01084; EC 3.1.3.9]
  121302035: glucose-6-phosphatase catalytic subunit 1-like [K01084; EC 3.1.3.9]
  121322292: glucose-6-phosphatase 2-like [K01084; EC 3.1.3.9]
  121324720: glucose-6-phosphatase catalytic subunit 1-like [K01084; EC 3.1.3.9]
  121318266: interleukin-7 receptor subunit alpha-like isoform X1 [K05072]
  121304728: interleukin-7 receptor subunit alpha-like isoform X1 [K05072]
  121301565: Krueppel-like factor 2 [K17845]
  121309262: Krueppel-like factor 2 [K17845]
  121309266: Krueppel-like factor 2 [K17845]
  121294094: sphingosine 1-phosphate receptor 1-like [K04288]
  121327024: sphingosine 1-phosphate receptor 1-like [K04288]
  121300857: sphingosine 1-phosphate receptor 4-like [K04293]
  121301259: sphingosine 1-phosphate receptor 4-like [K04293]
  rag1 (121294529): V(D)J recombination-activating protein 1 [K10628; EC 2.3.2.27]
  rag2 (121295047): V(D)J recombination-activating protein 2 [K10988]
  fbxo32 (121314613): F-box only protein 32 [K10305]
  121315922: F-box only protein 25-like isoform X1 [K10305]
  fbxo25 (121317044): F-box only protein 25 isoform X1 [K10305]

## Compounds on the reference map, across all species
ADP; AMP; L-Glutamate; D-Glucose; Phosphatidylinositol-3,4,5-trisphosphate

## Related pathways
  Glycolysis / Gluconeogenesis; Citrate cycle (TCA cycle); Oxidative phosphorylation; MAPK signaling pathway; Cell cycle; Ubiquitin mediated proteolysis; Autophagy - animal; Apoptosis; TGF-beta signaling pathway; Insulin signaling pathway
